Pathway: Sulfur relay system - Pusillibacter faecalis
KEGG pathway pfaa04122
Organism: Pusillibacter faecalis (Prokaryotes > Bacteria > Clostridia > Pusillibacter)
The steps and any description are KEGG's general ones. This genome's genes are matched to them by orthology.
Class: Genetic Information Processing > Folding, sorting and degradation

Interactions and regulation (reference wiring, genes placed by orthology):
iscS/MM59RIKEN_08450 [iscS] activates thiI.

Genes:
MM59RIKEN_08450: cysteine desulfurase [K04487; EC 2.8.1.7]
iscS (MM59RIKEN_23790): cysteine desulfurase IscS [K04487; EC 2.8.1.7]
mnmA (MM59RIKEN_04700): tRNA-specific 2-thiouridylase MnmA [K00566; EC 2.8.1.13]
MM59RIKEN_11880: GTP 3',8-cyclase MoaA [K03639; EC 4.1.99.22]
moaC (MM59RIKEN_11890): cyclic pyranopterin monophosphate synthase accessory protein [K03637; EC 4.6.1.17]
thiI (MM59RIKEN_16990): putative tRNA sulfurtransferase [K03151; EC 2.8.1.4]
